Organism: Solanum tuberosum
Source: MapMan bin assignment (PLAZA 5.0)

Genes assigned to this bin (3):
- PGSC0003DMG400031342
- LOC102579981 (subtilisin-like protease SBT2.5)
- LOC102585115 (subtilisin-like protease SBT2.5)

MapMan bin: Protein homeostasis > proteolysis > serine-type peptidase activities > S8-class protease (subtilisin) families > protease (SBT2)
Identifier: 19.4.2.1.2
Parent bin: Protein homeostasis > proteolysis > serine-type peptidase activities > S8-class protease (subtilisin) families
